Organism: Colletotrichum orchidophilum. Proteins placed by automatic annotation (unreviewed entries).

Member: glutamate synthase (NADH) (EC 1.4.1.14). Genes: CORC01_08574 (A0A1G4B476)
  2 L-glutamate + NAD(+) = L-glutamine + 2-oxoglutarate + NADH + H(+) [RHEA:13753]

Pathway: nitrogen metabolism (energy metabolism) in Colletotrichum orchidophilum.
